ACVR1
Organism: Canis lupus familiaris

Ligands in cell-cell communication lists:
BMP15: listed by ConnectomeDB2025; inferred from the human pair; PMID 12419820
BMP2: listed by ConnectomeDB2025; inferred from the human pair; PMID 28977600
BMP4: listed by ConnectomeDB2025; inferred from the human pair; PMID 21102460
BMP6: listed by ConnectomeDB2025; inferred from the human pair; PMID 10504300
BMP7 (Bone morphogenetic protein 7 (Fragment)): listed by ConnectomeDB2025; inferred from the human pair; PMID 11282024, 8006002, 9748228, 32897189, 33827919
GDF10: listed by ConnectomeDB2025; inferred from the human pair; PMID 22155034
GDF2: listed by ConnectomeDB2025; inferred from the human pair; PMID 17311849, 19996292
INHBA: listed by ConnectomeDB2025; inferred from the human pair; PMID 32515349
INHBB: listed by ConnectomeDB2025; inferred from the human pair; PMID 32515349
INHBE: listed by ConnectomeDB2025; inferred from the human pair; PMID 8006002
TGFB1 (Transforming growth factor beta-1 proprotein): listed by ConnectomeDB2025; inferred from the human pair; PMID 29376829
TGFB2: listed by ConnectomeDB2025; inferred from the human pair; PMID 21102460
TGFB3: listed by ConnectomeDB2025; inferred from the human pair; PMID 29376829